Lipoprotein biosynthesis (signal peptide cleavage) in Tenacibaculum todarodis

Class: Protein modification. Proteins placed by automatic annotation (unreviewed entries).

Other members. Genes: lspA (LPB136_09590, A0A1L3JKF3)
